Pathway: Hedgehog signaling pathway
Species: Heterocephalus glaber
Database: Rat Genome Database Pathway Ontology annotations
Description: The Hedgehog signaling pathway (Hh) plays important roles in vertebrate embryogenesis, particularly in the differentiation of the neural tube, in vasculogenesis and in angiogenesis. Post-embryonically it is believed to play a homeostatic role in the maintenance of stem cells. Alteration of the pathway has been implicated in a number of human cancers.
Identifier: PW:0000122
Parent terms: is a signaling pathway pertinent to development; part of hematopoiesis pathway
Child terms with annotated genes: altered Hedgehog signaling pathway (7)
Evidence codes: ISO sequence orthology

Genes annotated directly (26):
- Boc (BOC cell adhesion associated, oncogene regulated): ISO from PID; ISO PMID:20844013
- Btrc (beta-transducin repeat containing E3 ubiquitin protein ligase): ISO PMID:20635334
- Cdon (cell adhesion associated, oncogene regulated): ISO from PID; ISO PMID:20844013
- Dhh (desert hedgehog signaling molecule): ISO from PID; ISO PMID:11118005; ISO PMID:20716670
- Disp1 (dispatched RND transporter family member 1): ISO PMID:20635334
- Gas1 (growth arrest specific 1): ISO from PID; ISO PMID:20844013
- Gli1 (GLI family zinc finger 1): ISO from PID; ISO PMID:20635334
- Gli2 (GLI family zinc finger 2): ISO from PID; ISO PMID:20635334
- Gli3 (GLI family zinc finger 3): ISO from PID; ISO PMID:15328011; ISO PMID:20635334
- Gpc1 (glypican 1): ISO PMID:20231458
- Gpc2 (glypican 2): ISO PMID:20231458
- Gpc3 (glypican 3): ISO PMID:20231458
- Gpc4 (glypican 4): ISO PMID:20231458
- Gpc5 (glypican 5): ISO PMID:20231458
- Gpc6 (glypican 6): ISO PMID:20231458
- Gsk3b (glycogen synthase kinase 3 beta): ISO from PID; ISO PMID:20635334
- Hhat (hedgehog acyltransferase): ISO from PID; ISO PMID:20716670
- Hhip (hedgehog interacting protein): ISO from PID; ISO PMID:20844013
- Hspg2 (heparan sulfate proteoglycan 2): ISO PMID:21720682
- Ihh (Indian hedgehog signaling molecule): ISO from PID; ISO PMID:12082161; ISO PMID:20716670
- Lrp2 (LDL receptor related protein 2): ISO from PID; ISO PMID:20635334
- Ptch1 (patched 1): ISO from PID; ISO PMID:20635334
- Ptch2 (patched 2): ISO from PID; ISO PMID:20635334
- Shh (sonic hedgehog signaling molecule): ISO from PID; ISO PMID:12417650; ISO PMID:20716670
- Smo (smoothened, frizzled class receptor): ISO from PID; ISO PMID:20635334
- Sufu (SUFU negative regulator of hedgehog signaling): ISO from PID; ISO PMID:20716670

Genes annotated directly: ISO from PID (46):
Akt1, Arrb2, Crebbp, Csnk1a1, Csnk1d, Csnk1g1, Csnk1g2, Csnk1g3, Fbxw11, Foxa2, Gnai1, Gnai2, Gnai3, Gnao1, Gnaz, Gnb1, Gng2, Grk2, Hdac1, Hdac2, Ift172, Ift88, Kif3a, Lgals3, Lrpap1,
Map2k1, Mtss1, Pias1, Pik3ca, Pik3r1, Prkaca, Prkcd, Pthlh, Rab23, Rbbp4, Rbbp7, Sap18, Sap30, Sin3a, Sin3b, Spop, Sspo, Stil, Stk36, Tgfb2, Xpo1
